Fatty acids biosynthesis in Simplicispira suum SC1-8

Genome GCF_003008595.1 (Betaproteobacteria); 15 of 15 orthologous groups present.

- AccA, Acetyl-CoA carboxylase alpha subunit (COG0825; EC 6.4.1.2): C6571_RS01420 (WP_106445116.1, 325 aa)
- AccB, Biotin carboxyl carrier protein (COG0511): C6571_RS11025 (WP_106446722.1, 152 aa), C6571_RS15805 (WP_106447537.1, 520 aa)
- AccC, Biotin carboxylase (COG0439; EC 6.3.4.14): C6571_RS11030 (WP_106446723.1, 449 aa)
- AccD, Acetyl-CoA carboxylase beta subunit (COG0777; EC 6.4.1.2): C6571_RS02885 (WP_106445355.1, 290 aa)
- FabD, Malonyl CoA-acyl carrier protein transacylase (COG0331; EC 2.3.1.39): C6571_RS02995 (WP_106445375.1, 316 aa)
- FabH, 3-oxoacyl-[acyl-carrier-protein] synthase III (COG0332; EC 2.3.1.41;EC 2.3.1.180): C6571_RS03000 (WP_106445376.1, 325 aa)
- FabG, 3-oxoacyl-[acyl-carrier-protein] reductase (COG1028; EC 1.1.1.100): C6571_RS00665 (WP_106444976.1, 260 aa), C6571_RS00760 (WP_106447952.1, 58 aa), C6571_RS00870 (WP_106445025.1, 256 aa), C6571_RS01760 (WP_106445175.1, 328 aa), C6571_RS02145 (WP_106445232.1, 276 aa), C6571_RS02535 (WP_106445296.1, 252 aa), C6571_RS02990 (WP_106445374.1, 249 aa), C6571_RS04275 (WP_106445597.1, 249 aa), C6571_RS06655 (WP_106445993.1, 258 aa), C6571_RS08245 (WP_106446259.1, 263 aa), C6571_RS09715 (WP_106446508.1, 269 aa), C6571_RS10555 (WP_245901250.1, 261 aa), C6571_RS12685 (WP_106447002.1, 302 aa), C6571_RS14245 (WP_106447276.1, 260 aa), C6571_RS14540 (WP_106447324.1, 252 aa), C6571_RS14850 (WP_106447374.1, 269 aa), C6571_RS16115 (WP_106447590.1, 245 aa), C6571_RS16430 (WP_106447642.1, 263 aa), C6571_RS16875 (WP_106447720.1, 267 aa), C6571_RS16930 (WP_106447728.1, 280 aa), C6571_RS17625 (WP_106447847.1, 302 aa), C6571_RS18975 (WP_106448467.1, 257 aa), C6571_RS18985 (WP_106448469.1, 254 aa), C6571_RS19150 (WP_245901608.1, 270 aa), C6571_RS19415 (WP_106448526.1, 258 aa)
- FabA, 3-hydroxymyristoyl/3-hydroxydecanoyl-[acyl carrier protein] dehydratase (COG0764; EC 4.2.1.59): C6571_RS01065 (WP_106445059.1, 146 aa), C6571_RS09895 (WP_106446536.1, 179 aa)
- FabI, Enoyl-[acyl-carrier-protein] reductase (COG0623; EC 1.3.1.9): C6571_RS14310 (WP_106447288.1, 262 aa)
- FabB, 3-oxoacyl-[acyl-carrier-protein] synthase (COG0304; EC 2.3.1.41): C6571_RS02980 (WP_106445372.1, 414 aa), C6571_RS09900 (WP_106446537.1, 405 aa)
- PaaJ, Acetyl-CoA acetyltransferase (COG0183; EC 2.3.1.9): C6571_RS04835 (WP_106445691.1, 401 aa), C6571_RS04885 (WP_106445700.1, 397 aa), C6571_RS06675 (WP_106445997.1, 413 aa), C6571_RS08410 (WP_106446286.1, 393 aa), C6571_RS10295 (WP_106446599.1, 397 aa), C6571_RS14855 (WP_245901301.1, 364 aa), C6571_RS14860 (WP_106447375.1, 397 aa), C6571_RS16110 (WP_106447589.1, 392 aa), C6571_RS16385 (WP_106447633.1, 391 aa), C6571_RS17270 (WP_106447790.1, 401 aa), C6571_RS18945 (WP_146139393.1, 303 aa), C6571_RS18950 (WP_106448462.1, 399 aa), C6571_RS18960 (WP_106448464.1, 396 aa), C6571_RS18980 (WP_106448468.1, 417 aa)
- FadB, 3-hydroxyacyl-CoA dehydrogenase (COG1250; EC 1.1.1.35): C6571_RS01200 (WP_106445080.1, 506 aa), C6571_RS04840 (WP_106445692.1, 717 aa), C6571_RS04895 (WP_106445702.1, 808 aa), C6571_RS09505 (WP_106446473.1, 282 aa), C6571_RS16375 (WP_106447631.1, 699 aa), C6571_RS17265 (WP_106447789.1, 715 aa)
- CaiD, Enoyl-CoA hydratase/carnithine racemase (COG1024; EC 4.2.1.17;EC 4.2.1.149): C6571_RS00890 (WP_106445028.1, 253 aa), C6571_RS01205 (WP_106445081.1, 259 aa), C6571_RS04795 (WP_106445684.1, 265 aa), C6571_RS04840 (WP_106445692.1, 717 aa), C6571_RS04870 (WP_106445697.1, 252 aa), C6571_RS04890 (WP_106445701.1, 236 aa), C6571_RS04895 (WP_106445702.1, 808 aa), C6571_RS06635 (WP_106445989.1, 314 aa), C6571_RS06645 (WP_106445991.1, 290 aa), C6571_RS07370 (WP_245901450.1, 266 aa), C6571_RS08255 (WP_106446261.1, 284 aa), C6571_RS08425 (WP_245901466.1, 264 aa), C6571_RS08450 (WP_106446294.1, 268 aa), C6571_RS10375 (WP_106446609.1, 260 aa), C6571_RS11115 (WP_106446733.1, 259 aa), C6571_RS14460 (WP_106447311.1, 363 aa), C6571_RS14840 (WP_106447372.1, 261 aa), C6571_RS15410 (WP_106447469.1, 270 aa), C6571_RS16375 (WP_106447631.1, 699 aa), C6571_RS17265 (WP_106447789.1, 715 aa), C6571_RS17605 (WP_106447844.1, 267 aa), C6571_RS17640 (WP_106447850.1, 272 aa), C6571_RS17725 (WP_106447865.1, 266 aa)
- CaiA, Acyl-CoA dehydrogenase (COG1960; EC 1.3.99.-): C6571_RS01220 (WP_106445084.1, 415 aa), C6571_RS03325 (WP_106445430.1, 393 aa), C6571_RS03330 (WP_106445431.1, 371 aa), C6571_RS03335 (WP_106445432.1, 386 aa), C6571_RS04755 (WP_106445677.1, 392 aa), C6571_RS04905 (WP_106445704.1, 598 aa), C6571_RS06340 (WP_106445943.1, 430 aa), C6571_RS08260 (WP_106446262.1, 391 aa), C6571_RS09805 (WP_106446520.1, 560 aa), C6571_RS10280 (WP_106446596.1, 396 aa), C6571_RS10305 (WP_106446600.1, 376 aa), C6571_RS11495 (WP_106446801.1, 389 aa), C6571_RS12730 (WP_106448230.1, 398 aa), C6571_RS14795 (WP_211300648.1, 390 aa), C6571_RS15990 (WP_106447569.1, 388 aa), C6571_RS16410 (WP_106447638.1, 620 aa), C6571_RS16860 (WP_106447717.1, 573 aa), C6571_RS16870 (WP_106447719.1, 389 aa), C6571_RS17260 (WP_211300756.1, 369 aa), C6571_RS17275 (WP_245901325.1, 384 aa), C6571_RS17635 (WP_106447849.1, 383 aa), C6571_RS17700 (WP_106447860.1, 596 aa)
- AcpP, Acyl carrier protein (COG0236): C6571_RS02985 (WP_106445373.1, 79 aa), C6571_RS11490 (WP_106446800.1, 77 aa)
